Pathway: beta-Alanine metabolism - Phascolarctobacterium faecium
KEGG pathway pfac00410
Organism: Phascolarctobacterium faecium (Prokaryotes > Bacteria > other Bacillota > Phascolarctobacterium)
The steps and any description are KEGG's general ones. This genome's genes are matched to them by orthology.
Class: Metabolism > Metabolism of other amino acids

Reactions
* beta-Alanine => Pantothenate. ATP + (R)-Pantoate + beta-Alanine <=> AMP + Diphosphate + Pantothenate (R02473, EC 6.3.2.1). Catalysed by pantoate--beta-alanine ligase: panC (PFJ30894_00485).
* L-Aspartate => beta-Alanine. L-Aspartate <=> beta-Alanine + CO2 (R00489, EC 4.1.1.11). Catalysed by aspartate 1-decarboxylase: panD (PFJ30894_00486).
* 3-Aminopropanal => beta-Alanine. 3-Aminopropanal + NAD+ + H2O <=> beta-Alanine + NADH + H+ (R00904, EC 1.2.1.3). Catalysed by aldehyde dehydrogenase (NAD+): aldA (PFJ30894_02036).
* 4-Aminobutyraldehyde => 4-Aminobutanoate. 4-Aminobutyraldehyde + NAD+ + H2O <=> 4-Aminobutanoate + NADH + H+ (R02549, EC 1.2.1.3). Catalysed by aldehyde dehydrogenase (NAD+): aldA.
